Pathway: Phosphotransferase system (PTS) - Edwardsiella hoshinae
KEGG pathway eho02060
Organism: Edwardsiella hoshinae (Prokaryotes > Bacteria > Enterobacteria > Edwardsiella)
Genes are placed on KEGG's reference pathway by orthology. The organism may not use every step.
Class: Environmental Information Processing > Membrane transport

The phosphoenolpyruvate (PEP)-dependent phosphotransferase system (PTS) is a major mechanism used by bacteria for uptake of carbohydrates, particularly hexoses, hexitols, and disaccharides, where the source of energy is from PEP. The PTS consists of two general components, enzyme I (EI) and histidine phosphocarrier protein (HPr), and of membrane-bound sugar specific permeases (enzymes II). Each enzyme II (EII) complex consists of one or two hydrophobic integral membrane domains (domains C and D) and two hydrophilic domains (domains A and B). EII complexes may exist as distinct proteins or as a single multidomain protein. The PTS catalyzes the uptake of carbohydrates and their conversion into their respective phosphoesters during transport. There are four successive phosphoryl transfers in the PTS. Initial autophosphorylation of EI, using PEP as a substrate, is followed by transfer of the phosphoryl group from EI to HPr. EIIA catalyzes the self-phosphoryl transfer from HPr after which the phosphoryl group is transferred to histidine or cysteine residues of EIIB. The sugar is transported through the membrane-bound EIIC and is phosphorylated by the appropriate sugar-specific EIIB.

[Interactions and regulation (reference wiring, genes placed by orthology)]
- A9798_11085 [ptsI] activates A9798_11080 [ptsH] by phosphorylation.
- A9798_11080 [ptsH] activates the complex of A9798_11090 [crr] + A9798_06520 [ptsG], A9798_04220 [nagE], A9798_11090 [crr], A9798_07605 [scrA], the complex of A9798_06855 [treB] + A9798_11090 [crr], the complex of A9798_15530 [murP] + A9798_11090 [crr], the complex of A9798_02030 [celB] + A9798_02040 [celA] + A9798_02045 [celC], A9798_00065 [mtlA], A9798_10015 [mngA], the complex of A9798_09230 [manZ] + A9798_09225 [manY] + A9798_09220 [manX], the complex of A9798_04670 [agaV]/A9798_13140 [agaV] + A9798_04680 [agaE]/A9798_13130 [agaE] + A9798_04675 [agaW]/A9798_13135 [agaW] + A9798_04685 [agaF], A9798_04685 [agaF] and the complex of A9798_02055 [ulaA]/A9798_06875 [ulaA] + cmtB/A9798_06095 [ulaC]/A9798_06885 [ulaC] + A9798_02060 [ulaB]/A9798_06880 [ulaB] by phosphorylation.
- The complex of A9798_11090 [crr] + A9798_06520 [ptsG] is linked to D-Glucose 6-phosphate (relation type not given).
- The complex of A9798_09230 [manZ] + A9798_09225 [manY] + A9798_09220 [manX] is linked to D-Mannose 6-phosphate (relation type not given).
- A9798_04220 [nagE] is linked to N-Acetyl-D-glucosamine 6-phosphate (relation type not given).
- A9798_11090 [crr] is linked to Maltose 6'-phosphate/D-Glucose 6-phosphate (relation type not given).
- A9798_07605 [scrA] is linked to Sucrose 6-phosphate (relation type not given).
- A9798_11090 [crr] is linked to Arbutin 6-phosphate/Salicin 6-phosphate/6-Phospho-beta-D-glucosyl-(1,4)-D-glucose (relation type not given).
- A9798_04685 [agaF] is linked to D-Galactosamine 6-phosphate (relation type not given).
- The complex of A9798_04670 [agaV]/A9798_13140 [agaV] + A9798_04680 [agaE]/A9798_13130 [agaE] + A9798_04675 [agaW]/A9798_13135 [agaW] + A9798_04685 [agaF] is linked to N-Acetyl-D-galactosamine 6-phosphate (relation type not given).
- The complex of A9798_15530 [murP] + A9798_11090 [crr] is linked to N-Acetylmuramic acid 6-phosphate (relation type not given).
- The complex of A9798_06855 [treB] + A9798_11090 [crr] is linked to alpha,alpha'-Trehalose 6-phosphate (relation type not given).
- A9798_10015 [mngA] is linked to 2-O-(6-Phospho-alpha-mannosyl)-D-glycerate (relation type not given).
- A9798_00065 [mtlA] is linked to D-Mannitol 1-phosphate (relation type not given).
- The complex of A9798_02055 [ulaA]/A9798_06875 [ulaA] + cmtB/A9798_06095 [ulaC]/A9798_06885 [ulaC] + A9798_02060 [ulaB]/A9798_06880 [ulaB] is linked to L-Ascorbate 6-phosphate (relation type not given).
- The complex of A9798_02030 [celB] + A9798_02040 [celA] + A9798_02045 [celC] is linked to N,N'-Diacetylchitobiose 6'-phosphate/6-Phospho-beta-D-glucosyl-(1,4)-D-glucose (relation type not given).
- A9798_11085 [ptsI] activates A9798_05650 [fruB]/A9798_11080 [ptsH] by phosphorylation.
- A9798_05650 [fruB]/A9798_11080 [ptsH] activates A9798_05660 [fruA] by phosphorylation.
- D-Glucose is linked to the complex of A9798_11090 [crr] + A9798_06520 [ptsG] (relation type not given).
- D-Mannose is linked to the complex of A9798_09230 [manZ] + A9798_09225 [manY] + A9798_09220 [manX] (relation type not given).
- A9798_05655 [fruK] is linked to beta-D-Fructose 1,6-bisphosphate (relation type not given).
- N-Acetyl-D-glucosamine is linked to A9798_04220 [nagE] (relation type not given).
- Maltose/D-Glucose is linked to A9798_11090 [crr] (relation type not given).
- A9798_02795 [ptsP] activates A9798_14035 [ptsO] by phosphorylation.
- A9798_14035 [ptsO] activates A9798_14025 [ptsN] by phosphorylation.
- Sucrose is linked to A9798_07605 [scrA] (relation type not given).
- Arbutin/Salicin/Cellobiose is linked to A9798_11090 [crr] (relation type not given).
- N-Acetyl-D-galactosamine is linked to the complex of A9798_04670 [agaV]/A9798_13140 [agaV] + A9798_04680 [agaE]/A9798_13130 [agaE] + A9798_04675 [agaW]/A9798_13135 [agaW] + A9798_04685 [agaF] (relation type not given).
- D-Galactosamine is linked to A9798_04685 [agaF] (relation type not given).
- Nitrogen is linked to A9798_14025 [ptsN] (relation type not given).
- alpha,alpha-Trehalose is linked to the complex of A9798_06855 [treB] + A9798_11090 [crr] (relation type not given).
- N-Acetylmuramate is linked to the complex of A9798_15530 [murP] + A9798_11090 [crr] (relation type not given).
- Mannitol is linked to A9798_00065 [mtlA] (relation type not given).
- 2-O-(alpha-D-Mannosyl)-D-glycerate is linked to A9798_10015 [mngA] (relation type not given).
- Ascorbate is linked to the complex of A9798_02055 [ulaA]/A9798_06875 [ulaA] + cmtB/A9798_06095 [ulaC]/A9798_06885 [ulaC] + A9798_02060 [ulaB]/A9798_06880 [ulaB] (relation type not given).
- Cellobiose/Chitobiose is linked to the complex of A9798_02030 [celB] + A9798_02040 [celA] + A9798_02045 [celC] (relation type not given).

[Genes]
- A9798_00065: PTS mannitol transporter subunit IICBA [K02800; EC 2.7.1.197]
- A9798_02030: PTS system, cellobiose-specific IIC component [K02761]
- A9798_02040: PTS sugar transporter subunit IIB [K02760; EC 2.7.1.196, 2.7.1.205]
- A9798_02045: molecular chaperone TorD [K02759; EC 2.7.1.196, 2.7.1.205]
- A9798_02055: PTS ascorbate transporter subunit IIC [K03475]
- A9798_02060: PTS ascorbate transporter subunit IIB [K02822; EC 2.7.1.194]
- cmtB (A9798_02065): PTS mannitol transporter subunit IIA [K02821; EC 2.7.1.194]
- A9798_02795: phosphoenolpyruvate--protein phosphotransferase PtsP [K08484; EC 2.7.3.9]
- A9798_04220: PTS N-acetyl glucosamine transporter subunit IIABC [K02804; EC 2.7.1.193]
- A9798_04670: PTS N-acetylgalactosamine transporter subunit IIB [K02745; EC 2.7.1.-]
- A9798_04675: PTS N-acetylgalactosamine transporter subunit IIC [K02746]
- A9798_04680: PTS N-acetylgalactosamine transporter subunit IID [K02747]
- A9798_04685: PTS mannose transporter subunit IIA [K02744; EC 2.7.1.-]
- A9798_05650: bifunctional PTS fructose transporter subunit IIA/HPr protein [K11183; EC 2.7.1.202]
- A9798_05655: 1-phosphofructokinase [K00882; EC 2.7.1.56]
- A9798_05660: PTS fructose transporter subunit IIBC [K02770; EC 2.7.1.202]
- A9798_06095: transcriptional regulator [K02821; EC 2.7.1.194]
- A9798_06520: PTS glucose transporter subunit IIBC [K02779; EC 2.7.1.199]
- A9798_06855: PTS trehalose transporter subunit IIBC [K02819; EC 2.7.1.201]
- A9798_06875: PTS ascorbate transporter subunit IIC [K03475]
- A9798_06880: PTS L-ascorbate transporter subunit IIB [K02822; EC 2.7.1.194]
- A9798_06885: PTS ascorbate-specific transporter subunit IIA [K02821; EC 2.7.1.194]
- A9798_07605: PTS sucrose transporter subunit IIBC [K02810; EC 2.7.1.211]
- A9798_09220: PTS mannose transporter subunit IIAB [K02794; EC 2.7.1.191]
- A9798_09225: PTS mannose/fructose/sorbose transporter subunit IIC [K02795]
- A9798_09230: PTS mannose transporter subunit IID [K02796]
- A9798_10015: PTS 2-O-a-mannosyl-D-glycerate transporter subunit IIABC [K11200; EC 2.7.1.195]
- A9798_11080: PTS sugar transporter [K02784]
- A9798_11085: phosphoenolpyruvate--protein phosphotransferase [K08483; EC 2.7.3.9]
- A9798_11090: PTS glucose transporter subunit IIA [K02777; EC 2.7.1.-]
- A9798_13130: PTS N-acetylgalactosamine transporter subunit IID [K02747]
- A9798_13135: PTS N-acetylgalactosamine transporter subunit IIC [K02746]
- A9798_13140: PTS N-acetylgalactosamine transporter subunit IIB [K02745; EC 2.7.1.-]
- A9798_14025: PTS IIA-like nitrogen-regulatory protein PtsN [K02806; EC 2.7.1.-]
- A9798_14035: phosphohistidinoprotein-hexose phosphotransferase [K08485]
- A9798_15530: PTS N-acetylmuramic acid transporter subunits IIBC [K11192; EC 2.7.1.192]

[Compounds on the reference map, across all species]
Pyruvate; D-Glucose; Ascorbate; Phosphoenolpyruvate; Sucrose; D-Glucose 6-phosphate; D-Fructose; D-Galactose; N-Acetyl-D-glucosamine; D-Mannose; Cellobiose; Maltose; Lactose; D-Mannose 6-phosphate; D-Glucosamine; D-Glucosamine 6-phosphate; D-Fructose 1,6-bisphosphate; N-Acetyl-D-glucosamine 6-phosphate; Mannitol; D-Mannitol 1-phosphate; alpha,alpha'-Trehalose 6-phosphate; Nitrogen; D-Sorbitol; alpha,alpha-Trehalose; D-Fructose 1-phosphate; Sorbitol 6-phosphate; D-Galactose 6-phosphate; N-Acetyl-D-galactosamine; Salicin; Sorbose; Chitobiose; Galactitol; D-Glucoside; D-Galactosamine; N-Acetylmuramate; Sorbose 1-phosphate; Maltose 6'-phosphate; 2-Amino-2-deoxy-D-gluconate; 6-Phospho-beta-D-glucosyl-(1,4)-D-glucose; Lactose 6'-phosphate; Arbutin; Arbutin 6-phosphate; Salicin 6-phosphate; Galactitol 1-phosphate; N-Acetyl-D-galactosamine 6-phosphate; D-Galactosamine 6-phosphate; 2-O-(alpha-D-Mannosyl)-D-glycerate; L-Ascorbate 6-phosphate; Fructoselysine; Fructoselysine 6-phosphate; Sucrose 6-phosphate; N-Acetylmuramic acid 6-phosphate; 2-O-(6-Phospho-alpha-mannosyl)-D-glycerate; D-Glucosaminate-6-phosphate; Glucoselysine; Glucoselysine-6-phosphate; N,N'-Diacetylchitobiose 6'-phosphate

[Related pathways]
- Fructose and mannose metabolism
